Organism: Cucumis sativus
Source: CucumberCyc enzyme list, placed on PMN pathways by enzyme name (computationally predicted pathway/genome database)

Reaction steps:
1. ethanol + NAD+ <=> acetaldehyde + NADH + H+ (EC 1.1.1.1)
   enzyme: alcohol dehydrogenase, encoded by Cucsa.201930, Cucsa.055840, CUCSA.055840, Cucsa.055860, Cucsa.079160, Cucsa.079180, Cucsa.079190, Cucsa.348790, Cucsa.160180, Cucsa.097760, Cucsa.269430, Cucsa.193450

Genes (12): Cucsa.201930, Cucsa.055840, CUCSA.055840, Cucsa.055860, Cucsa.079160, Cucsa.079180, Cucsa.079190, Cucsa.348790, Cucsa.160180, Cucsa.097760, Cucsa.269430, Cucsa.193450

This is the pathway acetaldehyde biosynthesis I

Identifier: PWY-6333
Synonyms: anoxic acetaldehyde biosynthesis; flooding related acetaldehyde biosynthesis
Pathway class: Acetaldehyde Biosynthesis
Linked pathways: pyruvate -> glycolysis I (from glucose 6-phosphate)
Evidence in the reference record: experimental
References: PMID 12857811

Summary (from the reference record of this pathway):
Acetaldehyde is one of the products that are released by plants into the atmosphere. This compound is reactive and of immense interest to atmospheric chemists, who are not able to account for large amounts of biogenic acetaldehyde [PMID 19538397]. This pathway describes the biosynthesis of acetaldehyde under flooding conditions. Under these conditions acetaldehyde is primarily emmited from the roots. One source of acetaldehyde is ethanol, which is produced under anoxic conditions. The ethanol is reduced to acetaldehyde by alcohol dehydrogenase enzymes. Another source for acetaldehyde is pyruvate. The roots use glycosis as the main source of ATP under flooding, resulting in pyruvate formation. The pyruvate is decarboxylated by the pyruvate decarboxylase (PDC) to form acetaldehyde. Pyruvic decarboxylase (PDC) is essential for the survival of plants under anaerobic conditions [PMID 8806407]. Sequence comparison of cis-regulating signals of acetaldehyde dehydrogenase (adh) from different species such as Nicotiana tabacum, Pisum sativum and Zea mays showed that a short stretch of the promoter region may be involved in the anaerobic regulation of plant adh genes [PMID 3309331].
